One subsystem of phaeogem Hapterophycus canaliculatus MALE, a genome-scale metabolic model of Hapterophycus canaliculatus: 3 reactions and 55 genes.

- ethanol + NAD+ <-> acetaldehyde + NADH + H+ in the cytosol. Ethanol:NAD+ oxidoreductase, encoded by (H_canaliculatus_M_contigs8631_1_1) or (H_canaliculatus_M_contigs6978_2_1) or (H_canaliculatus_M_contigs65872_1_1) or (H_canaliculatus_M_contigs66230_1_1) or (H_canaliculatus_M_contigs6870_1_1 and H_canaliculatus_M_contigs65872_1_1 and H_canaliculatus_M_contigs27233_1_1) or (H_canaliculatus_M_contigs6978_2_1 and H_canaliculatus_M_contigs20162_1_1 and H_canaliculatus_M_contigs1992_1_1) or (H_canaliculatus_M_contigs28663_1_1) or (H_canaliculatus_M_contigs40404_1_1) or (H_canaliculatus_M_contigs16118_1_1 and H_canaliculatus_M_contigs5152_1_1 and H_canaliculatus_M_contigs8631_1_1) or (H_canaliculatus_M_contigs75203_1_1) or (H_canaliculatus_M_contigs443_1_1) or (H_canaliculatus_M_contigs16118_1_1) or (H_canaliculatus_M_contigs18084_1_1) or (H_canaliculatus_M_contigs20162_1_1) or (H_canaliculatus_M_contigs1992_1_1) or (H_canaliculatus_M_contigs6870_1_1 and H_canaliculatus_M_contigs27233_1_1) or (H_canaliculatus_M_contigs5152_1_1 and H_canaliculatus_M_contigs8631_1_1) or (H_canaliculatus_M_contigs6870_1_1) or (H_canaliculatus_M_contigs27233_1_1) or (H_canaliculatus_M_contigs22592_1_2) or (H_canaliculatus_M_contigs31364_1_1).
- acetaldehyde + H2O + NAD+ -> acetate + NADH + 2 H+ in the cytosol. Acetaldehyde:NAD+ oxidoreductase, encoded by (H_canaliculatus_M_contigs21655_1_1) or (H_canaliculatus_M_contigs4012_1_1) or (H_canaliculatus_M_contigs46828_1_1 and H_canaliculatus_M_contigs18520_1_1) or (H_canaliculatus_M_contigs201_4_1) or (H_canaliculatus_M_contigs39_1_1 and H_canaliculatus_M_contigs39139_1_1) or (H_canaliculatus_M_contigs57639_1_1) or (H_canaliculatus_M_contigs69244_1_1 and H_canaliculatus_M_contigs10575_1_1 and H_canaliculatus_M_contigs14629_1_1) or (H_canaliculatus_M_contigs18869_1_1 and H_canaliculatus_M_contigs21006_1_2) or (H_canaliculatus_M_contigs46828_1_1) or (H_canaliculatus_M_contigs5431_1_1) or (H_canaliculatus_M_contigs69244_1_1 and H_canaliculatus_M_contigs14629_1_1) or (H_canaliculatus_M_contigs18869_1_1) or (H_canaliculatus_M_contigs39_1_1) or (H_canaliculatus_M_contigs21655_1_1 and H_canaliculatus_M_contigs4012_1_1) or (H_canaliculatus_M_contigs18520_1_1) or (H_canaliculatus_M_contigs19065_1_1 and H_canaliculatus_M_contigs5431_1_1 and H_canaliculatus_M_contigs10575_1_1 and H_canaliculatus_M_contigs69244_1_1 and H_canaliculatus_M_contigs14629_1_1) or (H_canaliculatus_M_contigs1142_1_1 and H_canaliculatus_M_contigs22475_2_2) or (H_canaliculatus_M_contigs14629_1_1) or (H_canaliculatus_M_contigs19065_1_1) or (H_canaliculatus_M_contigs5431_1_1 and H_canaliculatus_M_contigs19065_1_1) or (H_canaliculatus_M_contigs69244_1_1) or (H_canaliculatus_M_contigs23484_2_1 and H_canaliculatus_M_contigs22382_1_1 and H_canaliculatus_M_contigs23427_1_1) or (H_canaliculatus_M_contigs13198_1_1) or (H_canaliculatus_M_contigs10575_1_1) or (H_canaliculatus_M_contigs21609_1_1) or (H_canaliculatus_M_contigs37373_1_1 and H_canaliculatus_M_contigs272_2_1) or (H_canaliculatus_M_contigs272_2_1) or (H_canaliculatus_M_contigs40547_1_1).
- CoA + acetate + ATP <-> acetyl-CoA + diphosphate + AMP in the cytosol. Acetate:CoA ligase (AMP-forming), encoded by (H_canaliculatus_M_contigs53347_1_1 and H_canaliculatus_M_contigs16008_1_1) or (H_canaliculatus_M_contigs8298_1_2) or (H_canaliculatus_M_contigs50283_1_1) or (H_canaliculatus_M_contigs60808_1_1) or (H_canaliculatus_M_contigs53347_1_1) or (H_canaliculatus_M_contigs16008_1_1) or (H_canaliculatus_M_contigs44324_1_1) or (H_canaliculatus_M_contigs21954_1_1) or (H_canaliculatus_M_contigs73384_1_1) or (H_canaliculatus_M_contigs21954_1_1 and H_canaliculatus_M_contigs53347_1_1 and H_canaliculatus_M_contigs16008_1_1) or (H_canaliculatus_M_contigs14952_1_1) or (H_canaliculatus_M_contigs50283_1_1 and H_canaliculatus_M_contigs16008_2_1) or (H_canaliculatus_M_contigs2958_1_1) or (H_canaliculatus_M_contigs8298_1_2 and H_canaliculatus_M_contigs14952_1_1 and H_canaliculatus_M_contigs39500_1_1 and H_canaliculatus_M_contigs44324_1_1) or (H_canaliculatus_M_contigs42254_1_1).

Subsystem: ethanol degradation II